L-proline biosynthesis in Bipolaris maydis C5

Class: Amino-acid biosynthesis. Proteins placed by automatic annotation (unreviewed entries).

Sub-pathway: L-glutamate 5-semialdehyde from L-glutamate
Step 2 of 2: glutamate-5-semialdehyde dehydrogenase (EC 1.2.1.41). Genes: COCHEDRAFT_1198705 (M2SK95)
  L-glutamate 5-semialdehyde + phosphate + NADP(+) = L-glutamyl 5-phosphate + NADPH + H(+) [RHEA:19541]

Sub-pathway: L-glutamate 5-semialdehyde from L-ornithine
Step 1 of 1: ornithine aminotransferase (EC 2.6.1.13). Genes: COCHEDRAFT_1176329 (M2SZT6), COCHEDRAFT_1217853 (M2UI67)
  a 2-oxocarboxylate + L-ornithine = L-glutamate 5-semialdehyde + an L-alpha-amino acid [RHEA:13877]

Sub-pathway: L-proline from L-glutamate 5-semialdehyde
Step 1 of 1: pyrroline-5-carboxylate reductase (EC 1.5.1.2). Genes: COCHEDRAFT_1132708 (M2TH81)
  L-proline + NADP(+) = (S)-1-pyrroline-5-carboxylate + NADPH + 2 H(+) [RHEA:14109]
